# Protein biosynthesis > ribosome biogenesis > small ribosomal subunit (SSU) > SSU processome > pre-40S ribosomal subunit nuclear assembly

Organism: Trochodendron aralioides
Source: MapMan bin assignment (PLAZA 5.0)

Protein biosynthesis > ribosome biogenesis > small ribosomal subunit (SSU) > SSU processome > pre-40S ribosomal subunit nuclear assembly > MPP10 module (5):
- TAR629G2765
- TAR371G0146
- TAR629G1609
- TAR623G1431
- TAR633G1412

Protein biosynthesis > ribosome biogenesis > small ribosomal subunit (SSU) > SSU processome > pre-40S ribosomal subunit nuclear assembly > assembly factor (UTP7) (1):
- TAR633G0665

Protein biosynthesis > ribosome biogenesis > small ribosomal subunit (SSU) > SSU processome > pre-40S ribosomal subunit nuclear assembly > assembly factor (UTP14) (4):
- TAR627G0201
- TAR636G2791
- TAR633G1122
- TAR362G0476

Protein biosynthesis > ribosome biogenesis > small ribosomal subunit (SSU) > SSU processome > pre-40S ribosomal subunit nuclear assembly > assembly factor (UTP11) (3):
- TAR374G0360
- TAR633G0556
- TAR636G0629

Protein biosynthesis > ribosome biogenesis > small ribosomal subunit (SSU) > SSU processome > pre-40S ribosomal subunit nuclear assembly > assembly factor (NOC4) (2):
TAR381G0855 TAR633G0693

Protein biosynthesis > ribosome biogenesis > small ribosomal subunit (SSU) > SSU processome > pre-40S ribosomal subunit nuclear assembly > assembly factor (SWA3/RH36) (1):
- TAR627G0973

Protein biosynthesis > ribosome biogenesis > small ribosomal subunit (SSU) > SSU processome > pre-40S ribosomal subunit nuclear assembly > assembly factor (FAP7) (2):
- TAR369G1020
- TAR623G1637

Protein biosynthesis > ribosome biogenesis > small ribosomal subunit (SSU) > SSU processome > pre-40S ribosomal subunit nuclear assembly > UtpA module (6):
TAR376G0365, TAR376G0760, TAR628G0363, TAR375G0563, TAR376G0468, TAR362G0205

Protein biosynthesis > ribosome biogenesis > small ribosomal subunit (SSU) > SSU processome > pre-40S ribosomal subunit nuclear assembly > UtpB module (9):
TAR369G0309, TAR369G0907, TAR375G0794, TAR383G0651, TAR627G0037, TAR627G0296, TAR629G0778, TAR633G0331, TAR636G0609

Protein biosynthesis > ribosome biogenesis > small ribosomal subunit (SSU) > SSU processome > pre-40S ribosomal subunit nuclear assembly > UtpC module (4):
- TAR371G0967
- TAR625G0290
- TAR629G0318
- TAR629G0746

Protein biosynthesis > ribosome biogenesis > small ribosomal subunit (SSU) > SSU processome > pre-40S ribosomal subunit nuclear assembly > assembly factor (ENP1) (1):
TAR627G1042

Protein biosynthesis > ribosome biogenesis > small ribosomal subunit (SSU) > SSU processome > pre-40S ribosomal subunit nuclear assembly > assembly factor (UTP2/NOP14) (5):
- TAR623G0736
- TAR623G0992
- TAR623G1540
- TAR627G0787
- TAR627G1107

Protein biosynthesis > ribosome biogenesis > small ribosomal subunit (SSU) > SSU processome > pre-40S ribosomal subunit nuclear assembly > assembly factor (Sof1) (2):
- TAR624G0407
- TAR626G1404

Protein biosynthesis > ribosome biogenesis > small ribosomal subunit (SSU) > SSU processome > pre-40S ribosomal subunit nuclear assembly > assembly factor (Rrp9/YAO1) (1):
TAR626G0701

Protein biosynthesis > ribosome biogenesis > small ribosomal subunit (SSU) > SSU processome > pre-40S ribosomal subunit nuclear assembly > assembly factor (RRP5) (1):
- TAR633G1132

Identifier: 17.1.3.2.1
Parent bin: Protein biosynthesis > ribosome biogenesis > small ribosomal subunit (SSU) > SSU processome
Child terms with annotated genes: Protein biosynthesis > ribosome biogenesis > small ribosomal subunit (SSU) > SSU processome > pre-40S ribosomal subunit nuclear assembly > MPP10 module (5); Protein biosynthesis > ribosome biogenesis > small ribosomal subunit (SSU) > SSU processome > pre-40S ribosomal subunit nuclear assembly > assembly factor (UTP7) (1); Protein biosynthesis > ribosome biogenesis > small ribosomal subunit (SSU) > SSU processome > pre-40S ribosomal subunit nuclear assembly > assembly factor (UTP14) (4); Protein biosynthesis > ribosome biogenesis > small ribosomal subunit (SSU) > SSU processome > pre-40S ribosomal subunit nuclear assembly > assembly factor (UTP11) (3); Protein biosynthesis > ribosome biogenesis > small ribosomal subunit (SSU) > SSU processome > pre-40S ribosomal subunit nuclear assembly > assembly factor (NOC4) (2); Protein biosynthesis > ribosome biogenesis > small ribosomal subunit (SSU) > SSU processome > pre-40S ribosomal subunit nuclear assembly > assembly factor (SWA3/RH36) (1); Protein biosynthesis > ribosome biogenesis > small ribosomal subunit (SSU) > SSU processome > pre-40S ribosomal subunit nuclear assembly > assembly factor (FAP7) (2); Protein biosynthesis > ribosome biogenesis > small ribosomal subunit (SSU) > SSU processome > pre-40S ribosomal subunit nuclear assembly > UtpA module (6); Protein biosynthesis > ribosome biogenesis > small ribosomal subunit (SSU) > SSU processome > pre-40S ribosomal subunit nuclear assembly > UtpB module (9); Protein biosynthesis > ribosome biogenesis > small ribosomal subunit (SSU) > SSU processome > pre-40S ribosomal subunit nuclear assembly > UtpC module (4); Protein biosynthesis > ribosome biogenesis > small ribosomal subunit (SSU) > SSU processome > pre-40S ribosomal subunit nuclear assembly > assembly factor (ENP1) (1); Protein biosynthesis > ribosome biogenesis > small ribosomal subunit (SSU) > SSU processome > pre-40S ribosomal subunit nuclear assembly > assembly factor (UTP2/NOP14) (5); Protein biosynthesis > ribosome biogenesis > small ribosomal subunit (SSU) > SSU processome > pre-40S ribosomal subunit nuclear assembly > assembly factor (Sof1) (2); Protein biosynthesis > ribosome biogenesis > small ribosomal subunit (SSU) > SSU processome > pre-40S ribosomal subunit nuclear assembly > assembly factor (Rrp9/YAO1) (1); Protein biosynthesis > ribosome biogenesis > small ribosomal subunit (SSU) > SSU processome > pre-40S ribosomal subunit nuclear assembly > assembly factor (RRP5) (1)
